Pathway: Pantothenate and CoA biosynthesis - Heterocephalus glaber (naked mole-rat)
KEGG pathway hgl00770
Organism: Heterocephalus glaber (naked mole-rat) (Eukaryotes > Animals > Mammals > Rodents)
Projected from a reference pathway through KEGG orthologs, so not all of it need apply to this organism.
Class: Metabolism > Metabolism of cofactors and vitamins

## Coenzyme A biosynthesis, pantothenate => CoA (module M00120, complete in this genome)
(1) Pantothenate => D-4'-Phosphopantothenate. ATP + Pantothenate <=> ADP + D-4'-Phosphopantothenate (R03018, EC 2.7.1.33). Catalysed by type II pantothenate kinase: Pank2 (101707167), Pank3 (101710621), Pank1 (101717132).
(2) D-4'-Phosphopantothenate => (R)-4'-Phosphopantothenoyl-L-cysteine. ATP + D-4'-Phosphopantothenate + L-Cysteine <=> AMP + Diphosphate + (R)-4'-Phosphopantothenoyl-L-cysteine (R04230, EC 6.3.2.51). Catalysed by phosphopantothenate---cysteine ligase (ATP): Ppcs (101722213).
(3) (R)-4'-Phosphopantothenoyl-L-cysteine => Pantetheine 4'-phosphate. (R)-4'-Phosphopantothenoyl-L-cysteine <=> Pantetheine 4'-phosphate + CO2 (R03269, EC 4.1.1.36). Catalysed by phosphopantothenoylcysteine decarboxylase: Ppcdc (101715112).
(4) Pantetheine 4'-phosphate <=> Dephospho-CoA. ATP + Pantetheine 4'-phosphate <=> Diphosphate + Dephospho-CoA (R03035, EC 2.7.7.3). Catalysed by phosphopantetheine adenylyltransferase / dephospho-CoA kinase: Coasy (101718395).
(5) Dephospho-CoA => CoA. ATP + Dephospho-CoA <=> ADP + CoA (R00130, EC 2.7.1.24). Catalysed by phosphopantetheine adenylyltransferase / dephospho-CoA kinase: Coasy.

## Pyrimidine degradation, uracil => beta-alanine, thymine => 3-aminoisobutanoate (module M00046, complete in this genome)
(1) Uracil <=> 5,6-Dihydrouracil. 5,6-Dihydrouracil + NADP+ <=> Uracil + NADPH + H+ (R00978, EC 1.3.1.2). Catalysed by dihydropyrimidine dehydrogenase (NADP+): Dpyd (101704452), Dpyd (106007540).
(2) 5,6-Dihydrouracil => 3-Ureidopropionate. 5,6-Dihydrouracil + H2O <=> 3-Ureidopropionate (R02269, EC 3.5.2.2). Catalysed by dihydropyrimidinase: Dpys (101723598).
(3) 3-Ureidopropionate => beta-Alanine. 3-Ureidopropionate + H2O <=> beta-Alanine + CO2 + Ammonia (R00905, EC 3.5.1.6). Catalysed by beta-ureidopropionase: Upb1 (101718416).
(4) New starting compound: Thymine => (R)-5,6-Dihydrothymine. (R)-5,6-Dihydrothymine + NADP+ <=> Thymine + NADPH + H+ (R01415, EC 1.3.1.2). Catalysed by dihydropyrimidine dehydrogenase (NADP+): Dpyd.
(5) (R)-5,6-Dihydrothymine => (R)-3-Ureidoisobutyrate. (R)-5,6-Dihydrothymine + H2O <=> (R)-3-Ureidoisobutyrate (R03055, EC 3.5.2.2). Catalysed by dihydropyrimidinase: Dpys.
(6) (R)-3-Ureidoisobutyrate => (R)-3-Amino-2-methylpropanoate. (R)-3-Ureidoisobutyrate + H2O <=> (R)-3-Amino-2-methylpropanoate + CO2 + Ammonia (R04666, EC 3.5.1.6). Catalysed by beta-ureidopropionase: Upb1.

## Further reactions
- L-Valine <=> 3-Methyl-2-oxobutanoic acid. L-Valine + 2-Oxoglutarate <=> 3-Methyl-2-oxobutanoic acid + L-Glutamate (R01214, EC 2.6.1.42). Catalysed by branched-chain amino acid aminotransferase: Bcat1 (101720534), Bcat2 (101716132).
- L-Aspartate => beta-Alanine. L-Aspartate <=> beta-Alanine + CO2 (R00489, EC 4.1.1.11). Catalysed by sulfinoalanine decarboxylase / aspartate 1-decarboxylase: Gadl1 (101705450), Csad (101721018).
- 3-Aminopropanal => beta-Alanine. 3-Aminopropanal + NAD+ + H2O <=> beta-Alanine + NADH + H+ (R00904, EC 1.2.1.3). Catalysed by aldehyde dehydrogenase (NAD+): Aldh2 (101706449), Aldh3a2 (101711406), Aldh1b1 (101701236), Aldh16a1 (101700529).
- Pantetheine 4'-phosphate <=> Dephospho-CoA. Dephospho-CoA + H2O <=> Pantetheine 4'-phosphate + AMP (R03036, EC 3.6.1.9). Catalysed by ectonucleotide pyrophosphatase/phosphodiesterase family member 1/3: Enpp1 (101706464), Enpp3 (101705137).
- CoA + Apo-[acyl-carrier protein] => Acyl-carrier protein + Adenosine 3',5'-bisphosphate. CoA + Apo-[acyl-carrier protein] <=> Adenosine 3',5'-bisphosphate + Acyl-carrier protein (R01625, EC 2.7.8.-). Catalysed by 4'-phosphopantetheinyl transferase: Aasdhppt (101701763).
- Pantetheine => Pantetheine 4'-phosphate. ATP + Pantetheine <=> ADP + Pantetheine 4'-phosphate (R02971, EC 2.7.1.33). Catalysed by type II pantothenate kinase: Pank2, Pank3, Pank1.
- Pantetheine => Pantothenate. Pantetheine + H2O <=> Pantothenate + Cysteamine (R02973, EC 3.5.1.92). Catalysed by pantetheine hydrolase: Vnn1 (101710059), Vnn3 (101724572).
- N-((R)-Pantothenoyl)-L-cysteine => (R)-4'-Phosphopantothenoyl-L-cysteine. ATP + N-((R)-Pantothenoyl)-L-cysteine <=> ADP + (R)-4'-Phosphopantothenoyl-L-cysteine (R04391, EC 2.7.1.33). Catalysed by type II pantothenate kinase: Pank2, Pank3, Pank1.

## Compounds on the reference map, across all species
CoA; Pyruvate; L-Aspartate; Adenosine 3',5'-bisphosphate; L-Cysteine; beta-Alanine; Uracil; 3-Methyl-2-oxobutanoic acid; L-Valine; Acyl-carrier protein; 5,6-Dihydrouracil; (R)-Pantoate; Spermine; Pantetheine; Pantothenate; Dephospho-CoA; 2-Dehydropantoate; (R)-4-Dehydropantoate; (R)-3,3-Dimethylmalate; Pantetheine 4'-phosphate; 3-Ureidopropionate; D-4'-Phosphopantothenate; Apo-[acyl-carrier protein]; N-((R)-Pantothenoyl)-L-cysteine; (R)-2,3-Dihydroxy-3-methylbutanoate; (R)-4'-Phosphopantothenoyl-L-cysteine; 3-Aminopropanal; Pantothenol; (S)-2-Acetolactate; (R)-4-Phosphopantoate

## Modules complete in this genome
- Pyrimidine degradation, uracil => beta-alanine, thymine => 3-aminoisobutanoate (M00046)
- Coenzyme A biosynthesis, pantothenate => CoA (M00120)

## Related pathways
- Glycolysis / Gluconeogenesis; Pyrimidine metabolism; Alanine, aspartate and glutamate metabolism; Cysteine and methionine metabolism; Arginine and proline metabolism; beta-Alanine metabolism; Propanoate metabolism
